A KEGG organism pathway
Organism: Paludibacter propionicigenes (Prokaryotes > Bacteria > Bacteroidota > Paludibacter)
Genes are placed on KEGG's reference pathway by orthology. The organism may not use every step.

Genes
- Palpr_2072: D-alanine--D-alanine ligase [K01921; EC 6.3.2.4]
- Palpr_0535: alanine racemase [K01798; EC 5.1.1.1, 6.3.2.10]
- Palpr_2622: UDP-N-acetylmuramoyl-tripeptide--D-alanyl-D-alanine ligase [K01929; EC 6.3.2.10]
- Palpr_1502: Phospho-N-acetylmuramoyl-pentapeptide-transferase [K01000; EC 2.7.8.13]
- Palpr_1499: UDP-N-acetylglucosamine--N-acetylmuramyl-(pentapeptide) pyrophosphoryl-undecaprenol N-acetylglucosamine transferase [K02563; EC 2.4.1.227]

Name of this pathway: Vancomycin resistance - Paludibacter propionicigenes
KEGG pathway ppn01502
Class: Human Diseases > Drug resistance: antimicrobial
